One subsystem of Path2Models BMID000000141934, a genome-scale metabolic model of Candida tropicalis (strain ATCC MYA-3404 / T1): 1 reaction and 1 gene.
The model assigns no subsystems; reactions are grouped by the KEGG pathway of their KEGG reaction, so a group may be only a fragment of its pathway. Arrows are two-way because the pipeline did not curate directions.

- 3 H(+) + urea-1-carboxylate + H2O <-> 2 CO(2) + 2 NH4(+) in the intracellular. urea-1-carboxylate amidohydrolase (EC 3.5.1.54), encoded by DUR1,2. KEGG R00005.

Subsystem: Atrazine degradation